One subsystem of Gut microbiome atlas model msp_1219, a genome-scale metabolic model of Veillonella rogosae (metagenomic species pangenome msp_1219): 9 reactions.
The model file names no subsystems; reactions are grouped by the subsystem or pathway that their identifiers have in BiGG, VMH, KEGG or MetaCyc, so a group may be only a fragment of its pathway.

1. 5-methyltetrahydrofolate:NADP+ oxidoreductase, EC 1.5.1.20, 1.7.99.5
   NADPH + H+ + 5-10-Methylenetetrahydrofolate => NADP + 5-Methyltetrahydrofolate  (cytosol)

2. 5-Formyltetrahydrofolate cyclo-ligase (ADP-forming), EC 6.3.3.2
   ATP + 5-Formyltetrahydrofolate => ADP + Phosphate + 5-10-Methenyltetrahydrofolate  (cytosol)

3. rxn03005, EC 2.1.2.2
   H2O + 5-10-Methenyltetrahydrofolate + GAR => 2 H+ + Tetrahydrofolate + N-Formyl-GAR  (cytosol)

4. Formate:tetrahydrofolate ligase (ADP-forming), EC 3.5.4.9, 6.3.4.3
   ATP + Formate + Tetrahydrofolate => ADP + Phosphate + 10-Formyltetrahydrofolate  (cytosol)

5. 10-Formyltetrahydrofolate:L-methionyl-tRNA N-formyltransferase, EC 2.1.2.9
   10-Formyltetrahydrofolate + L-Methionyl-tRNA => H+ + Tetrahydrofolate + N-Formylmethionyl-tRNA  (cytosol)

6. 5,6,7,8-Tetrahydrofolate:NAD+ oxidoreductase, EC 1.5.1.3
   2 NAD + Tetrahydrofolate <=> 2 NADH + 2 H+ + Folate  (cytosol)

7. 5-Formiminotetrahydrofolate ammonia-lyase (cyclizing), EC 4.3.1.4
   2 H+ + 5-Formiminotetrahydrofolate => NH3 + 5-10-Methenyltetrahydrofolate  (cytosol)

8. 5-Formyltetrahydrofolate:L-glutamate N-formiminotransferase, EC 2.1.2.5
   L-Glutamate + 5-Formyltetrahydrofolate => H+ + Tetrahydrofolate + N-Formyl-L-glutamate  (cytosol)

9. 5-methyltetrahydrofolate:NAD+ oxidoreductase, EC 1.5.1.20
   NADH + H+ + 5-10-Methylenetetrahydrofolate => NAD + 5-Methyltetrahydrofolate  (cytosol)

Subsystem: One carbon pool by folate